Protein modification > phosphorylation > protein tyrosine phosphatase (PTP) superfamily > classical PTP phosphatase
Phyllostachys edulis, MapMan bin assignment (PLAZA 5.0)

Identifier: 18.4.24.1
Parent bin: Protein modification > phosphorylation > protein tyrosine phosphatase (PTP) superfamily

Genes assigned to this bin (4):
PH02Gene16264, PH02Gene49938, PH02Gene10496, PH02Gene16265
